Protoporphyrin-IX biosynthesis in Desulfamplus magnetovallimortis

Class: Porphyrin-containing compound metabolism. Proteins placed by automatic annotation (unreviewed entries).

Sub-pathway: 5-aminolevulinate from L-glutamyl-tRNA(Glu)
Step 1 of 2: glutamyl-tRNA reductase (EC 1.2.1.70). Genes: hemA (MTBBW1_600040, A0A1W1HIE2)
  (S)-4-amino-5-oxopentanoate + tRNA(Glu) + NADP(+) = L-glutamyl-tRNA(Glu) + NADPH + H(+) [RHEA:12344]
Step 2 of 2: glutamate-1-semialdehyde 2,1-aminomutase (EC 5.4.3.8). Genes: hemL (MTBBW1_2310031, A0A1W1HDS4)
  (S)-4-amino-5-oxopentanoate = 5-aminolevulinate [RHEA:14265]

Sub-pathway: coproporphyrinogen-III from 5-aminolevulinate
Step 1 of 4: porphobilinogen synthase (EC 4.2.1.24). Genes: hemB (MTBBW1_10078, A0A1W1H4M5)
  2 5-aminolevulinate = porphobilinogen + 2 H2O + H(+) [RHEA:24064]
Step 2 of 4: hydroxymethylbilane synthase (EC 2.5.1.61). Genes: hemC (MTBBW1_1110009, A0A1W1H5V1)
  4 porphobilinogen + H2O = hydroxymethylbilane + 4 NH4(+) [RHEA:13185]
